MapMan bin: Secondary metabolism > terpenoids > carotenoid biosynthesis > xanthophylls > violaxanthin de-epoxidase (VDE)
Species: Digitaria exilis
Database: MapMan bin assignment (PLAZA 5.0)
Identifier: 9.1.6.2.2
Parent bin: Secondary metabolism > terpenoids > carotenoid biosynthesis > xanthophylls

Genes assigned to this bin (2):
- Dexi7A01G0004030
- Dexi7B01G0004980
